Aminosugar metabolism in Campylobacter hominis ATCC BAA 381
Subsystem of AGORA2 Campylobacter hominis ATCC BAA 381, a genome-scale metabolic model of Campylobacter hominis ATCC BAA 381, version 2.01. It holds 7 reactions and 6 genes.

- D-Fructose 6-phosphate + L-glutamine -> D-Glucosamine 6-phosphate + L-glutamate in the cytosol. Glutamine-Fructose-6-Phosphate Transaminase (EC 2.6.1.16), encoded by 360107.7.794.peg. MetaNetX MNXR100107.
- N-Acetyl-D-glucosamine 1-phosphate + proton + UTP -> Diphosphate + UDP-N-acetyl-alpha-D-glucosamine(2-) in the cytosol. UDP-N-Acetylglucosamine Diphosphorylase (EC 2.7.7.23), encoded by 360107.7.928_5_4.peg. MetaNetX MNXR105033.
- UDP-N-acetyl-alpha-D-glucosamine(2-) <-> UDP-N-acetyl-D-mannosamine in the cytosol. UDP-N-acetylglucosamine 2-epimerase (EC 5.1.3.14), encoded by 6666666.58932.peg.1460. MetaNetX MNXR55976.
- Water + UDP-N-acetyl-alpha-D-glucosamine(2-) <-> N-acetyl-D-mannosamine + proton + UDP in the cytosol. UDP-N-acetyl-D-glucosamine 2-epimerase (Hydrolysis) (EC 3.2.1.183, 5.1.3.14, 5.1.3.7), encoded by 6666666.58932.peg.1460. KEGG R00414; MetaNetX MNXR105025.
- UDP-N-acetyl-alpha-D-glucosamine(2-) <-> UDP-N-acetyl-D-galactosamine(2-) in the cytosol. UDP-N-Acetylglucosamine 4-Epimerase (EC 5.1.3.7), encoded by 6666666.58932.peg.782. MetaNetX MNXR55978.
- (R)-3-Hydroxytetradecanoyl-[acyl-carrier protein] + UDP-N-acetyl-alpha-D-glucosamine(2-) <-> acyl carrier protein + UDP-3-O-(3-hydroxytetradecanoyl)-N-acetylglucosamine in the cytosol. UDP-N-acetylglucosamine acyltransferase (EC 2.3.1.129), encoded by 6666666.58932.peg.1346. MetaNetX MNXR38095.
- Phosphoenolpyruvate + UDP-N-acetyl-alpha-D-glucosamine(2-) <-> hydrogenphosphate + UDP-N-acetyl-3-O-(1-carboxyvinyl)-D-glucosamine in the cytosol. UDP-N-acetylglucosamine 1-carboxyvinyltransferase (EC 2.5.1.7), encoded by 6666666.58932.peg.915. MetaNetX MNXR55980.